A KEGG organism pathway
Organism: Nocardia sp. CS682 (Prokaryotes > Bacteria > Actinomycetota > Nocardia)
Derived from the reference map by orthology, which does not show that the pathway is active here.

## Reaction sequence 1
1. UDP => dUDP. dUDP + Thioredoxin disulfide + H2O <=> Thioredoxin + UDP (R02018, EC 1.17.4.1). Catalysed by ribonucleoside-diphosphate reductase alpha chain: DMB37_11240; ribonucleoside-diphosphate reductase beta chain: DMB37_11160.
2. dUDP <=> dUTP. ATP + dUDP <=> ADP + dUTP (R02331, EC 2.7.4.6). Catalysed by nucleoside-diphosphate kinase: DMB37_29795.
3. dUTP => dUMP. dUTP + H2O <=> dUMP + Diphosphate (R02100, EC 3.6.1.23). Catalysed by dUTP diphosphatase: DMB37_08300.
4. dUMP => dTMP. dUMP + 5,10-Methylenetetrahydrofolate <=> Dihydrofolate + dTMP (R02101, EC 2.1.1.45). Catalysed by thymidylate synthase: DMB37_16585.
5. dTMP => dTDP. ATP + dTMP <=> ADP + dTDP (R02094, EC 2.7.4.9). Catalysed by dTMP kinase: DMB37_13770.
6. dTDP <=> dTTP. ATP + dTDP <=> ADP + dTTP (R02093, EC 2.7.4.6). Catalysed by nucleoside-diphosphate kinase: DMB37_29795.

## Reaction sequence 2
1. UMP <=> UDP. ATP + UMP <=> ADP + UDP (R00158, EC 2.7.4.22). Catalysed by uridylate kinase: DMB37_09805.
2. UDP <=> UTP. ATP + UDP <=> ADP + UTP (R00156, EC 2.7.4.6). Catalysed by nucleoside-diphosphate kinase: DMB37_29795.
3. UTP => CTP. ATP + UTP + Ammonia <=> ADP + Orthophosphate + CTP (R00571, EC 6.3.4.2). Catalysed by CTP synthase: DMB37_33900. Alternatively: ATP + UTP + L-Glutamine + H2O <=> ADP + Orthophosphate + CTP + L-Glutamate (R00573, EC 6.3.4.2). Catalysed by CTP synthase: DMB37_33900.
4. CTP <=> CDP. ATP + CDP <=> ADP + CTP (R00570, EC 2.7.4.6). Catalysed by nucleoside-diphosphate kinase: DMB37_29795.

## Reaction sequence 3
1. ADP => dADP. dADP + Thioredoxin disulfide + H2O <=> Thioredoxin + ADP (R02017, EC 1.17.4.1). Catalysed by ribonucleoside-diphosphate reductase alpha chain: DMB37_11240; ribonucleoside-diphosphate reductase beta chain: DMB37_11160.
2. dADP => dATP. ATP + dADP <=> ADP + dATP (R01137, EC 2.7.4.6). Catalysed by nucleoside-diphosphate kinase: DMB37_29795.
3. New starting compound: GDP => dGDP. dGDP + Thioredoxin disulfide + H2O <=> GDP + Thioredoxin (R02019, EC 1.17.4.1). Catalysed by ribonucleoside-diphosphate reductase alpha chain: DMB37_11240; ribonucleoside-diphosphate reductase beta chain: DMB37_11160.
4. dGDP => dGTP. ATP + dGDP <=> ADP + dGTP (R01857, EC 2.7.4.6). Catalysed by nucleoside-diphosphate kinase: DMB37_29795.
5. New starting compound: CDP => dCDP. dCDP + Thioredoxin disulfide + H2O <=> Thioredoxin + CDP (R02024, EC 1.17.4.1). Catalysed by ribonucleoside-diphosphate reductase alpha chain: DMB37_11240; ribonucleoside-diphosphate reductase beta chain: DMB37_11160.
6. dCDP <=> dCTP. ATP + dCDP <=> ADP + dCTP (R02326, EC 2.7.4.6). Catalysed by nucleoside-diphosphate kinase: DMB37_29795.
7. New starting compound: UDP => dUDP. Reaction R02018 (DMB37_11240, DMB37_11160), as in step 1 of reaction sequence 1.
8. dUDP <=> dUTP. Reaction R02331 (DMB37_29795), as in step 2 of reaction sequence 1.

## Reaction sequence 4 (genes listed for only part of it)
1. L-Glutamine => Carbamoyl phosphate. 2 ATP + L-Glutamine + HCO3- + H2O <=> 2 ADP + Orthophosphate + L-Glutamate + Carbamoyl phosphate (R00575, EC 6.3.5.5). Catalysed by carbamoyl-phosphate synthase large subunit: carB (DMB37_07270); carbamoyl-phosphate synthase small subunit: DMB37_07275.
2. Carbamoyl phosphate => N-Carbamoyl-L-aspartate. Carbamoyl phosphate + L-Aspartate <=> Orthophosphate + N-Carbamoyl-L-aspartate (R01397, EC 2.1.3.2). Catalysed by aspartate carbamoyltransferase catalytic subunit: DMB37_07290.
3. N-Carbamoyl-L-aspartate <=> (S)-Dihydroorotate. Reaction R01993. No gene is listed for this step.
4. (S)-Dihydroorotate <=> Orotate. (S)-Dihydroorotate + Quinone <=> Orotate + Hydroquinone (R01868, EC 1.3.5.2). Catalysed by dihydroorotate dehydrogenase: DMB37_01675.
5. Orotate + 5-Phospho-alpha-D-ribose 1-diphosphate <=> Orotidine 5'-phosphate. Orotidine 5'-phosphate + Diphosphate <=> Orotate + 5-Phospho-alpha-D-ribose 1-diphosphate (R01870, EC 2.4.2.10). Catalysed by orotate phosphoribosyltransferase: DMB37_19020.
6. Orotidine 5'-phosphate => UMP. Orotidine 5'-phosphate <=> UMP + CO2 (R00965, EC 4.1.1.23). Catalysed by orotidine-5'-phosphate decarboxylase: pyrF (DMB37_07265).

## Reaction sequence 5 (genes listed for only part of it)
1. Uracil <=> 5,6-Dihydrouracil. Reaction R00978 or R00977. No gene is listed for this step.
2. 5,6-Dihydrouracil <=> 3-Ureidopropionate. 5,6-Dihydrouracil + H2O <=> 3-Ureidopropionate (R02269, EC 3.5.2.2). Catalysed by dihydropyrimidinase: hydA (DMB37_05850).
3. 3-Ureidopropionate => beta-Alanine. 3-Ureidopropionate + H2O <=> beta-Alanine + CO2 + Ammonia (R00905, EC 3.5.1.6). Catalysed by beta-ureidopropionase: DMB37_05855; beta-ureidopropionase / N-carbamoyl-L-amino-acid hydrolase: DMB37_38140.
4. New starting compound: Thymine <=> (R)-5,6-Dihydrothymine. Reaction R01415 or R11026. No gene is listed for this step.
5. (R)-5,6-Dihydrothymine <=> (R)-3-Ureidoisobutyrate. (R)-5,6-Dihydrothymine + H2O <=> (R)-3-Ureidoisobutyrate (R03055, EC 3.5.2.2). Catalysed by dihydropyrimidinase: hydA.
6. (R)-3-Ureidoisobutyrate => (R)-3-Amino-2-methylpropanoate. (R)-3-Ureidoisobutyrate + H2O <=> (R)-3-Amino-2-methylpropanoate + CO2 + Ammonia (R04666, EC 3.5.1.6). Catalysed by beta-ureidopropionase: DMB37_05855; beta-ureidopropionase / N-carbamoyl-L-amino-acid hydrolase: DMB37_38140.

## Further reactions
- Uracil => UMP. UMP + Diphosphate <=> Uracil + 5-Phospho-alpha-D-ribose 1-diphosphate (R00966, EC 2.4.2.9). Catalysed by uracil phosphoribosyltransferase: DMB37_26460; pyrimidine operon attenuation protein / uracil phosphoribosyltransferase: DMB37_07295.
- UMP => Uridine. UMP + H2O <=> Uridine + Orthophosphate (R00963, EC 3.1.3.5). Catalysed by 5'-nucleotidase: DMB37_39325; 5'-nucleotidase: DMB37_18810.
- dUMP => dUDP. ATP + dUMP <=> ADP + dUDP (R02098, EC 2.7.4.9). Catalysed by dTMP kinase: DMB37_13770.
- dUMP => Deoxyuridine. dUMP + H2O <=> Deoxyuridine + Orthophosphate (R02102, EC 3.1.3.5). Catalysed by 5'-nucleotidase: DMB37_39325; 5'-nucleotidase: DMB37_18810.
- Deoxyuridine <=> Uracil. Deoxyuridine + Orthophosphate <=> Uracil + 2-Deoxy-D-ribose 1-phosphate (R02484, EC 2.4.2.4). Catalysed by thymidine phosphorylase: DMB37_26420.
- dTMP => Thymidine. dTMP + H2O <=> Thymidine + Orthophosphate (R01569, EC 3.1.3.5). Catalysed by 5'-nucleotidase: DMB37_39325; 5'-nucleotidase: DMB37_18810.
- Thymidine <=> Thymine + 2-Deoxy-D-ribose 1-phosphate. Thymidine + Orthophosphate <=> Thymine + 2-Deoxy-D-ribose 1-phosphate (R01570, EC 2.4.2.4). Catalysed by thymidine phosphorylase: DMB37_26420.
- dTTP => dTMP. dTTP + H2O <=> dTMP + Diphosphate (R11323, EC 3.6.1.9, 3.6.1.-). Catalysed by nucleoside triphosphate diphosphatase: DMB37_15880; nucleoside triphosphate pyrophosphatase: DMB37_26710.
- UTP => UMP. UTP + H2O <=> UMP + Diphosphate (R00662, EC 3.6.1.9, 3.6.1.-). Catalysed by nucleoside triphosphate diphosphatase: DMB37_15880; nucleoside triphosphate pyrophosphatase: DMB37_26710.
- CTP => CMP. CTP + H2O <=> CMP + Diphosphate (R00515, EC 3.6.1.9, 3.6.1.-). Catalysed by nucleoside triphosphate diphosphatase: DMB37_15880; nucleoside triphosphate pyrophosphatase: DMB37_26710.
- Cytosine => Uracil. Cytosine + H2O <=> Uracil + Ammonia (R00974, EC 3.5.4.1). Catalysed by cytosine/creatinine deaminase: DMB37_09390.
- CMP => Cytidine. CMP + H2O <=> Cytidine + Orthophosphate (R00511, EC 3.1.3.5). Catalysed by 5'-nucleotidase: DMB37_39325; 5'-nucleotidase: DMB37_18810.
- CMP <=> CDP. ATP + CMP <=> ADP + CDP (R00512, EC 2.7.4.25). Catalysed by CMP/dCMP kinase: DMB37_33940.
- dCMP => Deoxycytidine. dCMP + H2O <=> Deoxycytidine + Orthophosphate (R01664, EC 3.1.3.5). Catalysed by 5'-nucleotidase: DMB37_39325; 5'-nucleotidase: DMB37_18810.
- dCMP <=> dCDP. ATP + dCMP <=> ADP + dCDP (R01665, EC 2.7.4.25). Catalysed by CMP/dCMP kinase: DMB37_33940.
- 2'-Deoxy-5-hydroxymethylcytidine-5'-diphosphate => 2'-Deoxy-5-hydroxymethylcytidine-5'-triphosphate. 2'-Deoxy-5-hydroxymethylcytidine-5'-diphosphate + ATP <=> 2'-Deoxy-5-hydroxymethylcytidine-5'-triphosphate + ADP (R00139, EC 2.7.4.6). Catalysed by nucleoside-diphosphate kinase: DMB37_29795.
- Deoxycytidine => Deoxyuridine. Deoxycytidine + H2O <=> Deoxyuridine + Ammonia (R02485, EC 3.5.4.5). Catalysed by cytidine deaminase: DMB37_26405.
- dCTP => dUTP. dCTP + H2O <=> dUTP + Ammonia (R02325, EC 3.5.4.13). Catalysed by dCTP deaminase: DMB37_19260.
- Cytidine => Uridine. Cytidine + H2O <=> Uridine + Ammonia (R01878, EC 3.5.4.5). Catalysed by cytidine deaminase: DMB37_26405.
- 5-Methylcytosine => Thymine. 5-Methylcytosine + H2O <=> Thymine + Ammonia (R01411, EC 3.5.4.1). Catalysed by cytosine/creatinine deaminase: DMB37_09390.

## Compounds on the reference map, across all species
UDP; DNA; RNA; CMP; CTP; L-Glutamine; UTP; Urea; beta-Alanine; UMP; Uracil; CDP; 5-Phospho-alpha-D-ribose 1-diphosphate; Carbamoyl phosphate; Thymine; Thymidine; 3-Oxopropanoate; dCMP; Orotate; Uridine; (S)-Dihydroorotate; dTDP; dTMP; dUMP; Cytosine; Malonate; 5,6-Dihydrouracil; N-Carbamoyl-L-aspartate; dCTP; dTTP; dUTP; Cytidine; Deoxyuridine; 2-Deoxy-D-ribose 1-phosphate; dCDP; Barbiturate; Deoxycytidine; 3',5'-Cyclic CMP; 3-Hydroxypropanoate; Orotidine 5'-phosphate; Pseudouridine 5'-phosphate; (R)-3-Amino-2-methylpropanoate; dUDP; 3'-UMP; Carbamate; Pseudouridine; Methylmalonate; 2',3'-Cyclic CMP; 2',3'-Cyclic UMP; 5-Methylcytosine; 3-Ureidopropionate; 5-Hydroxymethyldeoxycytidylate; 5-Methylbarbiturate; 3'-CMP; P1,P4-Bis(5'-uridyl) tetraphosphate; 2'-Deoxy-5-hydroxymethylcytidine-5'-diphosphate; 2'-Deoxy-5-hydroxymethylcytidine-5'-triphosphate; 3-Oxo-3-ureidopropanoate; (Z)-3-Ureidoacrylate peracid; (Z)-3-Peroxyaminoacrylate; Aminoacrylate; Ureidoacrylate; 3-Oxo-3-ureidoisobutyrate; (R)-5,6-Dihydrothymine; (R)-3-Ureidoisobutyrate; 3',5'-Cyclic UMP

Name of this pathway: Pyrimidine metabolism - Nocardia sp. CS682
KEGG pathway noz00240
Class: Metabolism > Nucleotide metabolism

## Modules complete in this genome
- Pyrimidine ribonucleotide biosynthesis, UMP => UDP/UTP,CDP/CTP (M00052)
- Deoxyribonucleotide biosynthesis, ADP/GDP/CDP/UDP => dATP/dGTP/dCTP/dUTP (M00053)
- Pyrimidine deoxyribonucleotide biosynthesis, UDP => dTTP (M00938)

## Related pathways
- Pentose phosphate pathway; Arginine biosynthesis; Alanine, aspartate and glutamate metabolism; Valine, leucine and isoleucine degradation; beta-Alanine metabolism
